One subsystem of EMBL GEMs Bifidobacterium cuniculi LMG 10738, a genome-scale metabolic model of Bifidobacterium cuniculi LMG 10738: 3 reactions and 2 genes.
The model file names no subsystems; reactions are grouped by the subsystem or pathway that their identifiers have in BiGG, VMH, KEGG or MetaCyc, so a group may be only a fragment of its pathway.

- NAD+ + R Acetoin -> H+ + NADH + Diacetyl in the cytosol. Acetoin dehydrogenase (EC 1.1.1.303), encoded by WP_033515965.1.
- NADP+ + R Acetoin -> H+ + NADPH + Diacetyl in the cytosol. Acetoin dehydrogenase, encoded by WP_033515965.1.
- CO2 + H2O <-> H+ + Bicarbonate in the cytosol. HCO3 equilibration reaction (EC 4.2.1.1), encoded by WP_081895658.1 (can also be spontaneous).

Genes: WP_033515965.1, WP_081895658.1

Subsystem: Butanoate metabolism